Fe-Mo cofactor biosynthesis in Eubacterium ruminantium

Class: Cofactor biosynthesis. Proteins placed by automatic annotation (unreviewed entries).

Other members. Genes: SAMN02745110_00387 (A0A1T4KHS3)
